L-threonine degradation via oxydo-reductase pathway in Ruegeria pomeroyi DSS-3

Class: Amino-acid degradation. Proteins placed by automatic annotation (unreviewed entries).

Sub-pathway: glycine from L-threonine
Step 2 of 2: glycine C-acetyltransferase (EC 2.3.1.29). Genes: kbl (SPO3360, Q5LN52)
  glycine + acetyl-CoA = (2S)-2-amino-3-oxobutanoate + CoA [RHEA:20736]
